Paraburkholderia_fungorum_MAG_05_testmultiplegenomes (TheMEMOLab/SalmonMicrobialGenomeAtlas_SMGA): Glycerophospholipid metabolism
Organism: Paraburkholderia fungorum
6 reactions and 5 genes.
The model file names no subsystems; reactions are grouped by the subsystem or pathway that their identifiers have in BiGG, VMH, KEGG or MetaCyc, so a group may be only a fragment of its pathway.

1. sn Glycero 3 phosphocholine glycerophosphohydrolase, EC 3.1.4.2, 3.1.4.46
   H2O + Sn-Glycero-3-phosphocholine → H+ + Glycerol 3-phosphate + Choline  (cytosol)
   Genes: Paraburkholderia_fungorum_MAG_05__testmultiplegenomes.RAST.CDS.5241

2. sn Glycerol 3 phosphate NAD plus 2 oxidoreductase, EC 1.1.1.8, 1.1.1.94
   NAD+ + Glycerol 3-phosphate ⇌ H+ + NADH + Dihydroxyacetone phosphate  (cytosol)
   Genes: Paraburkholderia_fungorum_MAG_05__testmultiplegenomes.RAST.CDS.8293

3. sn Glycerol 3 phosphate NADP plus 2 oxidoreductase, EC 1.1.1.94
   NADP+ + Glycerol 3-phosphate ⇌ H+ + NADPH + Dihydroxyacetone phosphate  (cytosol)
   Genes: Paraburkholderia_fungorum_MAG_05__testmultiplegenomes.RAST.CDS.8293

4. sn Glycerol 3 phosphate acceptor 2 oxidoreductase, EC 1.1.5.3, 1.1.99.5
   H+ + FAD + Glycerol 3-phosphate ⇌ FADH2 + Dihydroxyacetone phosphate  (cytosol)
   Genes: Paraburkholderia_fungorum_MAG_05__testmultiplegenomes.RAST.CDS.3216

5. sn Glycero 3 phosphoethanolamine glycerophosphohydrolase, EC 3.1.4.2, 3.1.4.46
   H2O + Sn-Glycero-3-phosphoethanolamine → H+ + Ethanolamine + Glycerol 3-phosphate  (cytosol)
   Genes: Paraburkholderia_fungorum_MAG_05__testmultiplegenomes.RAST.CDS.5241

6. ethanolamine ammonia lyase acetaldehyde forming, EC 4.3.1.7
   Ethanolamine → Ammonium + Acetaldehyde  (cytosol)
   Genes: Paraburkholderia_fungorum_MAG_05__testmultiplegenomes.RAST.CDS.7491 or Paraburkholderia_fungorum_MAG_05__testmultiplegenomes.RAST.CDS.7490

Genes: Paraburkholderia_fungorum_MAG_05__testmultiplegenomes.RAST.CDS.7491, Paraburkholderia_fungorum_MAG_05__testmultiplegenomes.RAST.CDS.7490, Paraburkholderia_fungorum_MAG_05__testmultiplegenomes.RAST.CDS.8293, Paraburkholderia_fungorum_MAG_05__testmultiplegenomes.RAST.CDS.3216, Paraburkholderia_fungorum_MAG_05__testmultiplegenomes.RAST.CDS.5241